One subsystem of Gut microbiome atlas model msp_1305, a genome-scale metabolic model of unclassified Lachnoclostridium (metagenomic species pangenome msp_1305): 15 reactions.
The model file names no subsystems; reactions are grouped by the subsystem or pathway that their identifiers have in BiGG, VMH, KEGG or MetaCyc, so a group may be only a fragment of its pathway.

- L-Arginine + H+ → CO2 + Agmatine in the cytosol. L-Arginine carboxy-lyase (EC 4.1.1.19), no gene assigned.
- H2O + N-Acetylornithine → Acetate + Ornithine in the cytosol. N2-Acetyl-L-ornithine amidohydrolase (EC 3.5.1.14, 3.5.1.16), no gene assigned.
- Ornithine + H+ → CO2 + Putrescine in the cytosol. L-Ornithine carboxy-lyase (EC 4.1.1.17), no gene assigned.
- 2-Oxoglutarate + Putrescine ⇌ L-Glutamate + 4-Aminobutanal in the cytosol. putrescine:2-oxoglutarate aminotransferase (EC 2.6.1.29, 2.6.1.82), no gene assigned.
- Acetyl-CoA + L-Glutamate → CoA + H+ + N-Acetyl-L-glutamate in the cytosol. Acetyl-CoA:L-glutamate N-acetyltransferase (EC 2.3.1.1), no gene assigned.
- ATP + H+ + N-Acetyl-L-glutamate ⇌ ADP + n-acetylglutamyl-phosphate in the cytosol. ATP:N-acetyl-L-glutamate 5-phosphotransferase (EC 2.7.2.8), no gene assigned.
- NADP + Phosphate + 2-Acetamido-5-oxopentanoate ⇌ NADPH + n-acetylglutamyl-phosphate in the cytosol. N-Acetyl-L-glutamate-5-semialdehyde:NADP+ 5-oxidoreductase (EC 1.2.1.38), no gene assigned.
- 2-Oxoglutarate + N-Acetylornithine ⇌ L-Glutamate + 2-Acetamido-5-oxopentanoate in the cytosol. N2-Acetyl-L-ornithine:2-oxoglutarate aminotransferase (EC 2.6.1.11), no gene assigned.
- H2O + NAD + 4-Aminobutanal → NADH + 2 H+ + GABA in the cytosol. 4-aminobutanal:NAD+ 1-oxidoreductase (EC 1.2.1.19, 1.2.1.3), no gene assigned.
- H2O + Homocarnosine ⇌ L-Histidine + GABA in the cytosol. alpha-Aminobutyryl histidine hydrolase (EC 3.4.13.3), no gene assigned.
- NAD + L-Proline ⇌ NADH + H+ + 1-Pyrroline-5-carboxylate in the cytosol. L-Proline:NAD+ 5-oxidoreductase (EC 1.5.1.2), no gene assigned.
- NADP + L-Proline ⇌ NADPH + H+ + 1-Pyrroline-5-carboxylate in the cytosol. L-Proline:NADP+ 5-oxidoreductase (EC 1.5.1.2), no gene assigned.
- H2O + Creatinine → Creatine in the cytosol. Creatinine amidohydrolase (EC 3.5.2.10), no gene assigned.
- NAD + trans-4-Hydroxy-L-proline ⇌ NADH + H+ + 3-Hydroxy-L-1-pyrroline-5-carboxylate in the cytosol. trans-4-Hydroxy-L-proline:NAD+ 5-oxidoreductase (EC 1.5.1.2, 1.5.1.12), no gene assigned.
- NADP + trans-4-Hydroxy-L-proline ⇌ NADPH + H+ + 3-Hydroxy-L-1-pyrroline-5-carboxylate in the cytosol. trans-4-Hydroxy-L-proline:NADP+ 5-oxidoreductase (EC 1.5.1.2, 1.5.1.12), no gene assigned.

Subsystem: Arginine and proline metabolism